Organism: Mus musculus (translated from human by orthology)
Modification: phosphorylation
Evidence: text mining, prediction, high-throughput screens or automatic expansion of pathway diagrams; not curated as such by hand; the effect may be indirect

Proteins and sites reported downstream:
1. Prkcb: Thr17 [NCI-PID]; Thr314 [NCI-PID]; Thr500 [NCI-PID]; Thr642 [NCI-PID]; Ser661 [NCI-PID]

Upstream protein: Inpp5d
Protein name: Phosphatidylinositol 3,4,5-trisphosphate 5-phosphatase 1